Menaquinone biosynthesis in Streptosporangium minutum

Class: Quinol/quinone metabolism. Proteins placed by automatic annotation (unreviewed entries).

Sub-pathway: menaquinol from 1,4-dihydroxy-2-naphthoate
Step 1 of 2: 1,4-dihydroxy-2-naphthoate polyprenyltransferase (EC 2.5.1.74). Genes: menA (CA984_04755, A0A243RV56)
  an all-trans-polyprenyl diphosphate + 1,4-dihydroxy-2-naphthoate + H(+) = a 2-demethylmenaquinol + CO2 + diphosphate [RHEA:26478]
Step 2 of 2: demethylmenaquinone methyltransferase (EC 2.1.1.163). Genes: menG (CA984_12325, A0A243RQ28)
  a 2-demethylmenaquinol + S-adenosyl-L-methionine = a menaquinol + S-adenosyl-L-homocysteine + H(+) [RHEA:42640]

Not placed at a step:
Member: 2-succinyl-5-enolpyruvyl-6-hydroxy-3-cyclohexene-1-carboxylic-acid synthase (EC 2.2.1.9). Genes: menD (CA984_08030, A0A243RT64)
  isochorismate + 2-oxoglutarate + H(+) = 5-enolpyruvoyl-6-hydroxy-2-succinyl-cyclohex-3-ene-1-carboxylate + CO2 [RHEA:25593]
Member: 1,4-dihydroxy-2-naphthoyl-CoA synthase (EC 4.1.3.36). Genes: menB (CA984_13560, A0A243RPD5)
  2-succinylbenzoyl-CoA + H(+) = 1,4-dihydroxy-2-naphthoyl-CoA + H2O [RHEA:26562]
Other members. Genes: CA984_39085 (A0A243QVA2), CA984_20765 (A0A243RJ43)
